Mureine biosynthesis in Cloacibacterium normanense NRS-1

Genome GCF_003860565.1 (Bacteroidota); 11 of 11 orthologous groups present.

- MurA, UDP-N-acetylglucosamine enolpyruvyl transferase (COG0766; EC 2.5.1.7): EB819_RS00790 (WP_069797228.1, 437 aa)
- MurB, UDP-N-acetylmuramate dehydrogenase (COG0812; 1.3.1.98): EB819_RS00770 (WP_069797231.1, 339 aa)
- MurC, UDP-N-acetylmuramate-alanine ligase (COG0773; EC 6.3.2.8): EB819_RS01760 (WP_069797143.1, 444 aa), EB819_RS10805 (WP_185097662.1, 453 aa), EB819_RS11190 (WP_069799884.1, 455 aa)
- MurD, UDP-N-acetylmuramoylalanine-D-glutamate ligase (COG0771; EC 6.3.2.9): EB819_RS10790 (WP_069797441.1, 443 aa)
- MurE, UDP-N-acetylmuramyl tripeptide synthase (COG0769; EC 6.3.2.13): EB819_RS10780 (WP_069797391.1, 486 aa)
- MurF, UDP-N-acetylmuramyl pentapeptide synthase (COG0770; EC 6.3.2.10): EB819_RS02730 (WP_069797710.1, 424 aa), EB819_RS11205 (WP_069799879.1, 815 aa)
- Rfe, UDP-N-acetylmuramyl pentapeptide phosphotransferase/UDP-N-acetylglucosamine-1-phosphate transferase (COG0472; EC 2.7.8.13): EB819_RS08310 (WP_069798748.1, 326 aa), EB819_RS09920 (WP_069800216.1, 370 aa), EB819_RS10785 (WP_069797393.1, 412 aa)
- MurG, UDP-N-acetylglucosamine:LPS N-acetylglucosamine transferase (COG0707; EC 2.4.1.227): EB819_RS10800 (WP_069797397.1, 370 aa)
- MurI, Glutamate racemase (COG0796; EC 5.1.1.3): EB819_RS00925 (WP_069799601.1, 273 aa)
- DdlA, D-alanine-D-alanine ligase (COG1181; EC 6.3.2.4): EB819_RS00895 (WP_069799613.1, 327 aa)
- Alr, Alanine racemase (COG0787; EC 5.1.1.1): EB819_RS11205 (WP_069799879.1, 815 aa)
